A KEGG organism pathway
Organism: Polynucleobacter duraquae (Prokaryotes > Bacteria > Betaproteobacteria > Polynucleobacter)
Genes are placed on KEGG's reference pathway by orthology. The organism may not use every step.

Reaction sequence 1:
(1) Sedoheptulose 7-phosphate <=> D-glycero-beta-D-manno-Heptose 7-phosphate (R05645, EC 5.3.1.28). Catalysed by D-sedoheptulose 7-phosphate isomerase: CL55_00000320.
(2) D-glycero-beta-D-manno-Heptose 7-phosphate => D-glycero-beta-D-manno-Heptose 1,7-bisphosphate. ATP + D-glycero-beta-D-manno-Heptose 7-phosphate <=> ADP + D-glycero-beta-D-manno-Heptose 1,7-bisphosphate (R05646, EC 2.7.1.167). Catalysed by D-glycero-beta-D-manno-heptose-7-phosphate kinase: CL55_00015750.
(3) D-glycero-beta-D-manno-Heptose 1,7-bisphosphate => D-glycero-beta-D-manno-Heptose 1-phosphate. D-glycero-beta-D-manno-Heptose 1,7-bisphosphate + H2O <=> D-glycero-beta-D-manno-Heptose 1-phosphate + Orthophosphate (R05647, EC 3.1.3.82). Catalysed by D-glycero-D-manno-heptose 1,7-bisphosphate phosphatase: CL55_00018500.
(4) D-glycero-beta-D-manno-Heptose 1-phosphate => ADP-D-glycero-beta-D-manno-heptose. ATP + D-glycero-beta-D-manno-Heptose 1-phosphate <=> Diphosphate + ADP-D-glycero-beta-D-manno-heptose (R05644, EC 2.7.7.70). Catalysed by D-glycero-beta-D-manno-heptose 1-phosphate adenylyltransferase: CL55_00019540.
(5) ADP-D-glycero-beta-D-manno-heptose <=> ADP-L-glycero-beta-D-manno-heptose (R05176, EC 5.1.3.20). Catalysed by ADP-L-glycero-D-manno-heptose 6-epimerase: CL55_00015740.

Reaction sequence 2:
(1) D-Ribulose 5-phosphate <=> D-Arabinose 5-phosphate. D-Arabinose 5-phosphate <=> D-Ribulose 5-phosphate (R01530, EC 5.3.1.13). Catalysed by arabinose-5-phosphate isomerase: CL55_00018920.
(2) D-Arabinose 5-phosphate => 3-Deoxy-D-manno-octulosonate 8-phosphate. 3-Deoxy-D-manno-octulosonate 8-phosphate + Orthophosphate <=> Phosphoenolpyruvate + D-Arabinose 5-phosphate + H2O (R03254, EC 2.5.1.55). Catalysed by 2-dehydro-3-deoxyphosphooctonate aldolase (KDO 8-P synthase): CL55_00010490.
(3) 3-Deoxy-D-manno-octulosonate 8-phosphate => 3-Deoxy-D-manno-octulosonate. 3-Deoxy-D-manno-octulosonate 8-phosphate + H2O <=> 3-Deoxy-D-manno-octulosonate + Orthophosphate (R03350, EC 3.1.3.45). Catalysed by 3-deoxy-D-manno-octulosonate 8-phosphate phosphatase (KDO 8-P phosphatase): CL55_00018930.
(4) 3-Deoxy-D-manno-octulosonate => CMP-3-deoxy-D-manno-octulosonate. CTP + 3-Deoxy-D-manno-octulosonate <=> Diphosphate + CMP-3-deoxy-D-manno-octulosonate (R03351, EC 2.7.7.38). Catalysed by 3-deoxy-manno-octulosonate cytidylyltransferase (CMP-KDO synthetase): CL55_00002930.

Reaction sequence 3:
(1) D-Glucose 1-phosphate => dTDP-glucose. dTTP + D-Glucose 1-phosphate <=> Diphosphate + dTDP-glucose (R02328, EC 2.7.7.24). Catalysed by glucose-1-phosphate thymidylyltransferase: CL55_00002640.
(2) dTDP-glucose => dTDP-4-oxo-6-deoxy-D-glucose. dTDP-glucose <=> dTDP-4-oxo-6-deoxy-D-glucose + H2O (R06513, EC 4.2.1.46). Catalysed by dTDP-glucose 4,6-dehydratase: CL55_00002620.
(3) dTDP-4-oxo-6-deoxy-D-glucose <=> dTDP-4-dehydro-beta-L-rhamnose (R06514, EC 5.1.3.13). Catalysed by dTDP-4-dehydrorhamnose 3,5-epimerase: CL55_00002650.
(4) dTDP-4-dehydro-beta-L-rhamnose => dTDP-L-rhamnose. dTDP-L-rhamnose + NADP+ <=> dTDP-4-dehydro-beta-L-rhamnose + NADPH + H+ (R02777, EC 1.1.1.133). Catalysed by dTDP-4-dehydrorhamnose reductase: CL55_00002630, CL55_00003330.

Reaction sequence 4:
(1) UDP-N-acetyl-alpha-D-glucosamine => UDP-2-acetamido-2,6-dideoxy-beta-L-arabino-hexos-4-ulose. UDP-N-acetyl-alpha-D-glucosamine <=> UDP-2-acetamido-2,6-dideoxy-beta-L-arabino-hexos-4-ulose + H2O (R09697, EC 4.2.1.115). Catalysed by UDP-N-acetylglucosamine 4,6-dehydratase: CL55_00003250.
(2) UDP-2-acetamido-2,6-dideoxy-beta-L-arabino-hexos-4-ulose <=> UDP-2-acetamido-2,6-dideoxy-beta-L-lyxo-4-hexulose (R12553, EC 1.1.1.367). Catalysed by UDP-2-acetamido-2,6-beta-L-arabino-hexul-4-ose reductase: CL55_00003260.
(3) UDP-2-acetamido-2,6-dideoxy-beta-L-lyxo-4-hexulose => UDP-2-acetamido-2,6-dideoxy-beta-L-talose. UDP-2-acetamido-2,6-dideoxy-beta-L-lyxo-4-hexulose + NADPH + H+ <=> UDP-2-acetamido-2,6-dideoxy-beta-L-talose + NADP+ (R12552, EC 1.1.1.367). Catalysed by UDP-2-acetamido-2,6-beta-L-arabino-hexul-4-ose reductase: CL55_00003260.
(4) UDP-2-acetamido-2,6-dideoxy-beta-L-talose <=> UDP-N-acetyl-beta-L-fucosamine (R10676, EC 5.1.3.28). Catalysed by UDP-N-acetyl-L-fucosamine synthase: CL55_00003320.

Reaction sequence 5:
(1) GDP-mannose => GDP-4-dehydro-6-deoxy-D-mannose. GDP-mannose <=> GDP-4-dehydro-6-deoxy-D-mannose + H2O (R00888, EC 4.2.1.47). Catalysed by GDPmannose 4,6-dehydratase: CL55_00002910, CL55_00003080, CL55_00003100.
(2) GDP-4-dehydro-6-deoxy-D-mannose => GDP-L-fucose. GDP-L-fucose + NADP+ <=> GDP-4-dehydro-6-deoxy-D-mannose + NADPH + H+ (R05692, EC 1.1.1.271). Catalysed by GDP-L-fucose synthase: CL55_00003180.

Reaction sequence 6 (genes listed for only part of it):
(1) D-Glucose 1-phosphate <=> CDP-glucose. CTP + D-Glucose 1-phosphate <=> Diphosphate + CDP-glucose (R00956, EC 2.7.7.33). Catalysed by glucose-1-phosphate cytidylyltransferase: CL55_00008910.
(2) CDP-glucose => CDP-4-dehydro-6-deoxy-D-glucose. CDP-glucose <=> CDP-4-dehydro-6-deoxy-D-glucose + H2O (R02426, EC 4.2.1.45). Catalysed by CDP-glucose 4,6-dehydratase: CL55_00008920.
(3) CDP-4-dehydro-6-deoxy-D-glucose => CDP-4-dehydro-3,6-dideoxy-D-glucose. CDP-4-dehydro-3,6-dideoxy-D-glucose + NAD+ + H2O <=> CDP-4-dehydro-6-deoxy-D-glucose + NADH + H+ (R03391, EC 1.17.1.1). Catalysed by CDP-4-dehydro-6-deoxyglucose reductase, E3: CL55_00017190; CDP-4-dehydro-6-deoxyglucose reductase, E1: CL55_00008930. Alternatively: CDP-4-dehydro-3,6-dideoxy-D-glucose + NADP+ + H2O <=> CDP-4-dehydro-6-deoxy-D-glucose + NADPH + H+ (R03392, EC 1.17.1.1). Catalysed by CDP-4-dehydro-6-deoxyglucose reductase, E3: CL55_00017190; CDP-4-dehydro-6-deoxyglucose reductase, E1: CL55_00008930.
(4) CDP-4-dehydro-3,6-dideoxy-D-glucose => CDP-3,6-dideoxy-D-glucose. Reaction R04265. No gene is listed for this step.
(5) CDP-3,6-dideoxy-D-glucose <=> CDP-3,6-dideoxy-D-mannose. Reaction R04266. No gene is listed for this step.

Reaction sequence 7 (genes listed for only part of it):
(1) UDP-glucose => UDP-glucuronate. UDP-glucose + H2O + 2 NAD+ <=> UDP-glucuronate + 2 NADH + 2 H+ (R00286, EC 1.1.1.22). Catalysed by UDPglucose 6-dehydrogenase: CL55_00015760.
(2) UDP-glucuronate => UDP-L-Ara4O. Reaction R07658. No gene is listed for this step.
(3) UDP-L-Ara4O => UDP-L-Ara4N. Reaction R07659. No gene is listed for this step.
(4) UDP-L-Ara4N => UDP-L-Ara4FN. Reaction R07660. No gene is listed for this step.
(5) UDP-L-Ara4FN => Undecaprenyl phosphate alpha-L-Ara4FN. UDP-L-Ara4FN + di-trans,poly-cis-Undecaprenyl phosphate <=> Undecaprenyl phosphate alpha-L-Ara4FN + UDP (R07661, EC 2.4.2.53). Catalysed by undecaprenyl-phosphate 4-deoxy-4-formamido-L-arabinose transferase: CL55_00014920.
(6) Undecaprenyl phosphate alpha-L-Ara4FN => Undecaprenyl phosphate alpha-L-Ara4N. Undecaprenyl phosphate alpha-L-Ara4FN + H2O <=> Undecaprenyl phosphate alpha-L-Ara4N + Formate (R07662, EC 3.5.1.-). Catalysed by undecaprenyl phosphate-alpha-L-ara4FN deformylase: CL55_00014950.

Reaction sequence 8 (genes listed for only part of it):
(1) Sedoheptulose 7-phosphate <=> D-glycero-alpha-D-manno-Heptose 7-phosphate (R09769, EC 5.3.1.28). Catalysed by D-sedoheptulose 7-phosphate isomerase: CL55_00000320.
(2) D-glycero-alpha-D-manno-Heptose 7-phosphate => D-glycero-alpha-D-manno-Heptose 1,7-bisphosphate. Reaction R09770. No gene is listed for this step.
(3) D-glycero-alpha-D-manno-Heptose 1,7-bisphosphate => D-glycero-alpha-D-manno-Heptose 1-phosphate. D-glycero-alpha-D-manno-Heptose 1,7-bisphosphate + H2O <=> D-glycero-alpha-D-manno-Heptose 1-phosphate + Orthophosphate (R09771, EC 3.1.3.83). Catalysed by D-glycero-D-manno-heptose 1,7-bisphosphate phosphatase: CL55_00018500.
(4) D-glycero-alpha-D-manno-Heptose 1-phosphate => GDP-D-glycero-alpha-D-manno-heptose. Reaction R09772. No gene is listed for this step.

Further reactions:
* D-Mannose 1-phosphate <=> GDP-mannose. GTP + D-Mannose 1-phosphate <=> Diphosphate + GDP-mannose (R00885, EC 2.7.7.13). Catalysed by mannose-1-phosphate guanylyltransferase / mannose-6-phosphate isomerase: CL55_00003090.
* D-Glucose 1-phosphate <=> UDP-glucose. UTP + D-Glucose 1-phosphate <=> Diphosphate + UDP-glucose (R00289, EC 2.7.7.9). Catalysed by UTP--glucose-1-phosphate uridylyltransferase: CL55_00017120.
* N-Acetyl-alpha-D-glucosamine 1-phosphate => UDP-N-acetyl-alpha-D-glucosamine. UTP + N-Acetyl-alpha-D-glucosamine 1-phosphate <=> Diphosphate + UDP-N-acetyl-alpha-D-glucosamine (R00416, EC 2.7.7.23). Catalysed by bifunctional UDP-N-acetylglucosamine pyrophosphorylase / glucosamine-1-phosphate N-acetyltransferase: CL55_00019770.

Compounds on the reference map, across all species:
UDP-glucose; UDP-N-acetyl-alpha-D-glucosamine; UDP-alpha-D-galactose; D-Fructose 6-phosphate; GDP-mannose; D-Glucose 1-phosphate; CMP-N-acetylneuraminate; UDP-glucuronate; UDP-N-acetyl-D-galactosamine; N-Acetylneuraminate; D-Mannose 6-phosphate; GDP-L-fucose; CDP-glucose; UDP-D-galacturonate; D-Mannose 1-phosphate; N-Acetyl-D-mannosamine; dTDP-4-dehydro-beta-L-rhamnose; dTDP-glucose; UDP-N-acetyl-D-mannosamine; CDP-4-dehydro-6-deoxy-D-glucose; GDP-4-dehydro-6-deoxy-D-mannose; CDP-abequose; UDP-L-iduronate; GDP-6-deoxy-D-talose; GDP-6-deoxy-D-mannose; dTDP-6-deoxy-beta-L-talose; dTDP-L-rhamnose; CDP-3,6-dideoxy-D-glucose; CDP-3,6-dideoxy-D-mannose; UDP-alpha-D-galactofuranose; dTDP-4-amino-4,6-dideoxy-D-glucose; CDP-4-dehydro-3,6-dideoxy-D-glucose; dTDP-4-amino-4,6-dideoxy-D-galactose; N-Acetyl-alpha-D-glucosamine 1-phosphate; UDP-N-acetyl-2-amino-2-deoxy-D-glucuronate; UDP-2-acetamido-4-dehydro-2,6-dideoxyglucose; UDP-2-acetamido-4-amino-2,4,6-trideoxy-alpha-D-glucose; dTDP-4-acetamido-4,6-dideoxy-D-glucose; UDP-N-acetyl-D-mannosaminouronate; dTDP-D-fucose; dTDP-4-oxo-6-deoxy-D-glucose; dTDP-3-oxo-6-deoxy-D-glucose; dTDP-3-amino-3,6-dideoxy-D-glucose; UDP-N-acetyl-D-galactosaminuronic acid; CDP-4-dehydro-3,6-dideoxy-D-glucose epimer; CDP-ascarylose; UDP-2,3-diacetamido-2,3-dideoxy-alpha-D-glucuronate; UDP-2,3-diacetamido-2,3-dideoxy-alpha-D-mannuronate; UDP-2-acetamido-2,6-dideoxy-beta-L-arabino-hexos-4-ulose; dTDP-3-amino-3,6-dideoxy-alpha-D-galactopyranose; dTDP-3-dehydro-6-deoxy-alpha-D-galactopyranose; UDP-4-amino-4,6-dideoxy-N-acetyl-beta-L-altrosamine; UDP-2,4-bis(acetamido)-2,4,6-trideoxy-beta-L-altropyranose; 2,4-Bis(acetamido)-2,4,6-trideoxy-beta-L-altropyranose; Pseudaminic acid; CMP-pseudaminic acid; dTDP-3-acetamido-3,6-dideoxy-alpha-D-galactopyranose; UDP-2-acetamido-3-amino-2,3-dideoxy-alpha-D-glucuronate; UDP-2-acetamido-2-deoxy-alpha-D-ribo-hex-3-uluronate; dTDP-4-acetamido-4,6-dideoxy-alpha-D-galactose; GDP-4-dehydro-3,6-dideoxy-alpha-D-mannose; GDP-beta-L-colitose; GDP-4-amino-4,6-dideoxy-alpha-D-mannose; GDP-4-acetamido-4,6-dideoxy-alpha-D-mannose; dTDP-alpha-D-fucofuranose; UDP-2-acetamido-2,6-dideoxy-beta-L-talose; UDP-2-acetamido-2,6-dideoxy-beta-L-lyxo-4-hexulose; UDP-N-acetyl-beta-L-fucosamine; UDP-2-acetamido-2-deoxy-alpha-D-galacturonamide; UDP-2,3-dideoxy-2-acetamido-3-acetamidino-alpha-D-mannuronic acid; UDP-2-acetamido-4-(D-alanylamino)-2,4,6-trideoxy-alpha-D-glucopyranose; UDP-2-acetamido-4-(D-alanylamino)-2,4,6-trideoxy-alpha-D-mannopyranose; 2-Acetamido-4-(D-alanylamino)-2,4,6-trideoxy-D-mannopyranose; 5-N-Acetyl-7-N-(D-alanyl)-legionaminic acid; CMP-5-N-acetyl-7-N-(D-alanyl)-legionaminic acid; UDP-2,4-diacetamido-2,4,6-trideoxy-beta-L-idose; UDP-2,4-diacetamido-2,4,6-trideoxy-beta-L-gulose; 2,4-Diacetamido-2,4,6-trideoxy-beta-L-gulose; 5,7-Diacetamido-3,5,7,9-tetradeoxy-L-glycero-D-galacto-non-2-ulosonic acid; CMP-5,7-diacetamido-3,5,7,9-tetradeoxy-L-glycero-D-galacto-non-2-ulosonic acid; dTDP-3-acetamido-3,6-dideoxy-alpha-D-glucose; UDP-2-acetamido-2,6-dideoxy-beta-L-mannose; UDP-2-acetamido-2,6-dideoxy-beta-L-glucose; UDP-2-acetamido-2,6-dideoxy-alpha-D-galactose; UDP-2-acetamido-2,6-dideoxy-alpha-D-glucose; UDP-2,6-dideoxy-2-acetamidino-beta-L-galactose; UDP-4-amino-4,6-dideoxy-N-acetyl-beta-L-idosamine; GDP-N-formyl-alpha-D-perosamine; UDP-2-acetamido-4-amino-2,4,6-trideoxy-D-galactose; UDP-2-acetamido-2-deoxy-L-altruronic acid

This pathway is O-Antigen nucleotide sugar biosynthesis - Polynucleobacter duraquae.
KEGG pathway pdq00541
Class: Metabolism > Glycan biosynthesis and metabolism

The O-antigen is a repetitive glycan polymer with a repeat unit of two to six sugar residues, and comprises the outermost and immunogenic domain of the lipopolysaccharide (map00540). Most of the sugar residues are derived from nucleotide sugars and the genes for their biosynthesis seem to be well conserved among Gram-negative bacterial species. They include UDP-sugars synthesized from Glc-1P via UDP-Glc or from GlcNAc-1P via UDP-GlcNAc, GDP-sugars synthesized from Fru-6P via GDP-Man, and dTDP-sugars and CDP-sugars synthesized from Glc-1P via dTDP-Glc and CDP-Glc, respectively. CMP-sugars are also synthesized from UDP-GlcNAc. The O-antigen nucleotide sugar biosynthesis genes often form gene clusters with glycosyltransferase genes and other processing genes such as for translocation and polymerization.

Modules complete in this genome:
* CMP-KDO biosynthesis, ribulose-5P => CMP-KDO (M00063)
* ADP-LDmanHep biosynthesis, sedoheptulose-7P => ADP-LDmanHep (M00064)
* dTDP-L-Rha biosynthesis, Glc-1P => dTDP-L-Rha (M00793)
* UDP-L-FucNAc biosynthesis, UDP-GlcNAc => UDP-L-FucNAc (M00923)
* GDP-L-Fuc biosynthesis, GDP-Man => GDP-L-Fuc (M01016)

Related pathways:
* Amino sugar and nucleotide sugar metabolism
